Pathway: Novobiocin biosynthesis - Acidithiobacillus ferrivorans
KEGG pathway afi00401
Organism: Acidithiobacillus ferrivorans (Prokaryotes > Bacteria > other Pseudomonadota > Acidithiobacillus)
Projected from a reference pathway through KEGG orthologs, so not all of it need apply to this organism.
Class: Metabolism > Biosynthesis of other secondary metabolites

[Reactions]
L-Tyrosine <=> 3-(4-Hydroxyphenyl)pyruvate. L-Tyrosine + 2-Oxoglutarate <=> 3-(4-Hydroxyphenyl)pyruvate + L-Glutamate (R00734, EC 2.6.1.1, 2.6.1.9). Catalysed by aspartate aminotransferase: Acife_1371; histidinol-phosphate aminotransferase: Acife_1390, Acife_1485, Acife_2921.
Prephenate => 3-(4-Hydroxyphenyl)pyruvate. Prephenate + NAD+ <=> 3-(4-Hydroxyphenyl)pyruvate + CO2 + NADH + H+ (R01728, EC 1.3.1.12). Catalysed by prephenate dehydrogenase: Acife_1392.
